Organism: Saccharothrix saharensis. Proteins placed by automatic annotation (unreviewed entries).

Member: 3-hydroxyacyl-CoA dehydrogenase (EC 1.1.1.35). Genes: FHX81_2452 (A0A543JBC8), FHX81_6114 (A0A543JLQ6)
  a (3S)-3-hydroxyacyl-CoA + NAD(+) = a 3-oxoacyl-CoA + NADH + H(+) [RHEA:22432]

Pathway: fatty acid beta-oxidation (lipid metabolism) in Saccharothrix saharensis.
